Organism: Setaria italica
Source: MapMan bin assignment (PLAZA 5.0)

Genes assigned to this bin (1):
- Seita.2G398400

MapMan bin: Chromatin organisation > post-translational histone modification > histone acetylation > NuA4 histone acetyltransferase complex > Piccolo module > acetyltransferase component HAM
Identifier: 12.3.1.1.1.3
Parent bin: Chromatin organisation > post-translational histone modification > histone acetylation > NuA4 histone acetyltransferase complex > Piccolo module
